MapMan bin: Nucleotide metabolism > deoxynucleotides > catabolism > dCMP deaminase
Species: Oryza sativa Kitaake
Database: MapMan bin assignment (PLAZA 5.0)
Identifier: 6.3.3.1
Parent bin: Nucleotide metabolism > deoxynucleotides > catabolism

Genes assigned to this bin (1):
- OsKitaake01g337200
